# Lipid metabolism > sphingolipid biosynthesis > sphingoid long-chain base kinase

Organism: Miscanthus sinensis
Source: MapMan bin assignment (PLAZA 5.0)

Genes assigned to this bin (6):
Misin07G172100, Misin11G159200, Misin02G179500, Misin01G176700, Misin13G022800, Misin12G165200

Identifier: 5.4.8
Parent bin: Lipid metabolism > sphingolipid biosynthesis
